Xylan Metabolism in Streptomyces canus DSM 40275
Subsystem of EMBL GEMs Streptomyces canus DSM 40275, a genome-scale metabolic model of Streptomyces canus DSM 40275. It holds 6 reactions and 4 genes.
The model file names no subsystems; reactions are grouped by the subsystem or pathway that their identifiers have in BiGG, VMH, KEGG or MetaCyc, so a group may be only a fragment of its pathway.

1. Alpha-glucuronidase, de-branching xylan
   H2O + Xylan (4 backbone units, 1 glcur side chain) <=> D-Glucuronate + Xylotetraose  (cytosol)
   Genes: WP_062036142.1

2. Exo-xylosidase
   3 H2O + Xylotetraose <=> 4 D-Xylose  (cytosol)
   Genes: WP_062042577.1 or WP_062047626.1

3. Exo-xylosidase
   2 H2O + Xylotriose <=> 3 D-Xylose  (cytosol)
   Genes: WP_062042577.1 or WP_062047626.1

4. Exo-xylosidase
   H2O + Xylobiose <=> 2 D-Xylose  (cytosol)
   Genes: WP_062042577.1 or WP_062047626.1

5. Xylanase (endo-acting) (extracellular)
   H2O + Xylan (12 backbone units, 3 glcur side chain) => Xylan (4 backbone units, 1 glcur side chain) + Xylan (8 backbone units, 2 glcur side chain)  (extracellular space)
   Genes: WP_062046802.1

6. Xylanase (endo-acting) (extracellular)
   H2O + Xylan (8 backbone units, 2 glcur side chain) => 2 Xylan (4 backbone units, 1 glcur side chain)  (extracellular space)
   Genes: WP_062046802.1

Genes: WP_062036142.1, WP_062046802.1, WP_062042577.1, WP_062047626.1